DNA damage response > homologous recombination repair (HR) > BRCA1-BARD1 DNA-damage response heterodimer > component BRCA1/BARD1
Chenopodium quinoa, MapMan bin assignment (PLAZA 5.0)

Identifier: 14.3.1.1
Parent bin: DNA damage response > homologous recombination repair (HR) > BRCA1-BARD1 DNA-damage response heterodimer

Genes assigned to this bin (6):
- AUR62036148
- LOC110689728 (BRCA1-associated RING domain protein 1-like)
- LOC110699843 (protein BREAST CANCER SUSCEPTIBILITY 1 homolog)
- LOC110727996 (BRCA1-associated RING domain protein 1-like)
- LOC110728499 (protein BREAST CANCER SUSCEPTIBILITY 1 homolog)
- LOC110737713 (uncharacterized LOC110737713)
